PLA2G2A: predicted functional interactions
Reactome functional interaction network. Organism: Homo sapiens.

PLA2G2A has a predicted functional interaction (classifier score) with EGFR (0.91), PLA2G10 (0.88), PLA2G1B (0.92).